D-ribose degradation in Lentilactobacillus parabuchneri

Class: Carbohydrate metabolism. Proteins placed by automatic annotation (unreviewed entries).

Sub-pathway: D-ribose 5-phosphate from beta-D-ribopyranose
Step 1 of 2: D-ribose pyranase (EC 5.4.99.62). Genes: rbsD (FAM23169_00884, A0A1X1FFT2)
  beta-D-ribopyranose = beta-D-ribofuranose [RHEA:25432]
Step 2 of 2: ribokinase (EC 2.7.1.15). Genes: rbsK (FAM23169_00883, A0A1X1FFU4), rbsK (FAM23169_00180, A0A1X1FI09)
  D-ribose + ATP = D-ribose 5-phosphate + ADP + H(+) [RHEA:13697]

Not placed at a step:
Member: deoxyribokinase (EC 2.7.1.229); tagatose-6-phosphate kinase (EC 2.7.1.144). Genes: deoK (FAM23169_00889, A0A1X1FFW5)
  2-deoxy-D-ribose + ATP = 2-deoxy-D-ribose 5-phosphate + ADP + H(+) [RHEA:30871]
  D-tagatofuranose 6-phosphate + ATP = D-tagatofuranose 1,6-bisphosphate + ADP + H(+) [RHEA:12420]
